Fatty acid activation in Corynebacterium aquilae DSM 44791 S 613
Subsystem of EMBL GEMs Corynebacterium aquilae DSM 44791 S 613, a genome-scale metabolic model of Corynebacterium aquilae DSM 44791 S 613. It holds 3 reactions and 3 genes.
The model file names no subsystems; reactions are grouped by the subsystem or pathway that their identifiers have in BiGG, VMH, KEGG or MetaCyc, so a group may be only a fragment of its pathway.

1. Fatty acid  CoA ligase  hexadecanoate, EC 6.2.1.3
   ATP + Coenzyme A + Hexadecanoate (n-C16:0) => AMP + Palmitoyl-CoA (n-C16:0CoA) + Diphosphate  (cytosol)
   Genes: WP_075724542.1 or WP_075727323.1 or WP_075728624.1

2. Fatty acid  CoA ligase  hexadecenoate
   ATP + Coenzyme A + Hexadecenoate (n-C16:1) => AMP + Hexadecenoyl-CoA (n-C16:1CoA) + Diphosphate  (cytosol)
   Genes: WP_075724542.1 or WP_075727323.1

3. Fatty acid  CoA ligase  octadecenoate
   ATP + Coenzyme A + Octadecenoate (n-C18:1) => AMP + Octadecenoyl-CoA (n-C18:1CoA) + Diphosphate  (cytosol)
   Genes: WP_075724542.1 or WP_075727323.1